L-tyrosine biosynthesis in Alteribacillus persepolensis

Class: Amino-acid biosynthesis. Proteins placed by automatic annotation (unreviewed entries).

Sub-pathway: (4-hydroxyphenyl)pyruvate from prephenate (NAD(+) route)
Step 1 of 1: prephenate dehydrogenase (EC 1.3.1.12). Genes: SAMN05192534_101520 (A0A1G7ZFB2)
  prephenate + NAD(+) = 3-(4-hydroxyphenyl)pyruvate + CO2 + NADH [RHEA:13869]
